Glutathione biosynthesis in Cyphomyrmex costatus

Class: Sulfur metabolism. Proteins placed by automatic annotation (unreviewed entries).

Sub-pathway: glutathione from L-cysteine and L-glutamate
Step 1 of 2: glutamate--cysteine ligase (EC 6.3.2.2). Genes: ALC62_10529 (A0A195CCN2)
  L-cysteine + L-glutamate + ATP = gamma-L-glutamyl-L-cysteine + ADP + phosphate + H(+) [RHEA:13285]
Step 2 of 2: glutathione synthase (EC 6.3.2.3). Genes: ALC62_06513 (A0A195CPP9)
  gamma-L-glutamyl-L-cysteine + glycine + ATP = glutathione + ADP + phosphate + H(+) [RHEA:13557]
Step 2 of 2: glutathione synthase (EC 6.3.2.3). Genes: ALC62_01921 (A0A151INS3)
  gamma-L-glutamyl-L-cysteine + glycine + ATP = glutathione + ADP + phosphate + H(+) [RHEA:13557]
  gamma-L-glutamyl-(2S)-2-aminobutanoate + glycine + ATP = ophthalmate + ADP + phosphate + H(+) [RHEA:72075]

Not placed at a step:
Other members. Genes: ALC62_04147 (A0A151IKI6)
